Organism: Spirodela polyrhiza
Source: MapMan bin assignment (PLAZA 5.0)

Genes assigned to this bin (10):
Spipo0G0010600, Spipo11G0013200, Spipo11G0029300, Spipo12G0039600, Spipo13G0035500, Spipo17G0018500, Spipo17G0042400, Spipo1G0032300, Spipo30G0004400, Spipo5G0015000

MapMan bin: RNA biosynthesis > transcriptional regulation > AHL transcription factor superfamily > clade-B transcription factor (AHL)
Identifier: 15.5.8.2
Parent bin: RNA biosynthesis > transcriptional regulation > AHL transcription factor superfamily
